Organism: Amborella trichopoda
Source: MapMan bin assignment (PLAZA 5.0)

Nucleocytoplasmic transport (61):
ATR0048G029, ATR0053G003, ATR0068G024, ATR0171G039, ATR0193G007, ATR0307G100, ATR0307G134, ATR0314G029, ATR0320G031, ATR0322G072, ATR0322G074, ATR0559G037, ATR0561G147, ATR0561G264, ATR0564G171, ATR0565G001, ATR0580G061, ATR0582G201, ATR0582G227, ATR0589G095, ATR0598G079, ATR0605G321, ATR0609G059, ATR0618G249, ATR0626G320,
ATR0661G399, ATR0665G276, ATR0665G341, ATR0680G030, ATR0681G361, ATR0681G401, ATR0691G253, ATR0697G055, ATR0697G237, ATR0705G091, ATR0705G205, ATR0730G036, ATR0730G211, ATR0733G143, ATR0736G139, ATR0737G013, ATR0752G129, ATR0753G157, ATR0763G056, ATR0782G154, ATR0796G136, ATR0796G280, ATR0796G315, ATR0810G183, ATR0810G267,
ATR0815G062, ATR0824G067, ATR0824G203, ATR0824G212, ATR0879G001, ATR0906G001, ATR0906G002, ATR1120G115, ATR1127G224, ATR1145G029, ATR1149G135

MapMan bin: Protein translocation > nucleus
Identifier: 23.5
Parent bin: Protein translocation
Child terms with annotated genes: Protein translocation > nucleus > nucleocytoplasmic transport (61)
